AGORA2 Christensenella minuta DSM 22607: Cholesterol metabolism
Organism: Christensenella minuta DSM 22607
3 reactions and 2 genes.

1. Dimethylallyltranstransferase (DMATT), EC 2.5.1.1
   Dimethylallyl diphosphate + Isopentenyl diphosphate -> Geranyl diphosphate + Diphosphate  (cytosol)
   Genes: unknown genes and BBD37_RS02690 and unknown gene
   Rhea 22411; KEGG R01658; MetaNetX MNXR97512

2. Geranyltranstransferase (GRTT), EC 2.5.1.10
   Geranyl diphosphate + Isopentenyl diphosphate -> Farnesyl diphosphate + Diphosphate  (cytosol)
   Genes: unknown gene and BBD37_RS02690 and unknown genes
   Rhea 19364; KEGG R02003; MetaNetX MNXR99634

3. Farnesyltranstransferase (Trans, Trans, Cis-Geranylgeranyl Diphosphate-Generating) (FT), EC 2.5.1.-
   Farnesyl diphosphate + Isopentenyl diphosphate -> Diphosphate + trans,trans,cis-Geranylgeranyl diphosphate  (cytosol)
   Genes: BBD37_RS02425
   MetaNetX MNXR99666